One subsystem of EMBL GEMs Mycobacterium shimoidei DSM 44152, a genome-scale metabolic model of Mycobacterium shimoidei DSM 44152: 6 reactions and 5 genes.
The model file names no subsystems; reactions are grouped by the subsystem or pathway that their identifiers have in BiGG, VMH, KEGG or MetaCyc, so a group may be only a fragment of its pathway.

1. Dehydroshikimate dehydratase, EC 4.2.1.118
   3-Dehydroshikimate -> H2O + 3,4-Dihydroxybenzoate  (cytosol)

2. Protocatechuate 3 4 dioxygenase, EC 1.13.11.3
   O2 + 3,4-Dihydroxybenzoate -> 2 H+ + Cis,cis-Butadiene-1,2,4-tricarboxylate  (cytosol)
   Genes: WP_069396655.1 and WP_069396656.1

3. MUCCY kt, EC 5.5.1.2
   H+ + Cis,cis-Butadiene-1,2,4-tricarboxylate -> 4-Carboxymuconolactone  (cytosol)
   Genes: WP_069396657.1

4. 4CMLCL kt, EC 4.1.1.44
   H+ + 4-Carboxymuconolactone -> CO2 + 5-Oxo-4,5-dihydrofuran-2-acetate  (cytosol)
   Genes: WP_069396659.1

5. 3-oxoadipate enol-lactone hydrolase, EC 3.1.1.24
   H2O + 5-Oxo-4,5-dihydrofuran-2-acetate -> H+ + 3-Oxoadipate  (cytosol)
   Genes: WP_069396658.1

6. 3-oxoadipate CoA-transferase, EC 2.8.3.6
   Succinyl-CoA + 3-Oxoadipate -> 3-Oxoadipyl-CoA + Succinate  (cytosol)

Genes: WP_069396659.1, WP_069396657.1, WP_069396658.1, WP_069396655.1, WP_069396656.1

Subsystem: Aromatic Compounds Degradation, B Ketoadipate pathway